Glycine betaine biosynthesis III

Organism: Oryza glumaepatula
Source: Plant Reactome R-OGU-1119579

Inferred computationally, by protein orthology, from the curated rice pathway; names of forms and residue numbers follow that pathway's proteins.

Parent pathway: Amino acid biosynthesis

Steps:

Step 1. betaine-aldehyde dehydrogenase
Reaction: BETALD + NAD+ + H2O → BET + NADH
Compartment: chloroplast
Catalyst: Betain aldehyde dehydrogenase, betaine-aldehyde dehydrogenase (NAD+) activity (EC 1.2.1.8)
Where:
  BETALD = betaine aldehyde
  BET = glycine betaine
  Betain aldehyde dehydrogenase = any of OGLUM08G15860, OGLUM04G15100

Members (2): OGLUM04G15100, OGLUM08G15860